# RNA processing > RNA surveillance > exosome complex > associated co-factor activities > poly(A) RNA polymerase (TRF4)

Organism: Sequoiadendron giganteum
Source: MapMan bin assignment (PLAZA 5.0)

Genes assigned to this bin (1):
- SEGI_40468

Identifier: 16.4.1.2.5
Parent bin: RNA processing > RNA surveillance > exosome complex > associated co-factor activities
